Tetrahydrofolate interconversion in Methylobacterium mesophilicum SR1.6/6

Class: One-carbon metabolism. Proteins placed by automatic annotation (unreviewed entries).

Member: glycine hydroxymethyltransferase (EC 2.1.2.1); D-alanine 2-hydroxymethyltransferase (EC 2.1.2.7). Genes: glyA (MMSR116_24575, A0A6B9FRQ7)
  (6R)-5,10-methylene-5,6,7,8-tetrahydrofolate + glycine + H2O = (6S)-5,6,7,8-tetrahydrofolate + L-serine [RHEA:15481]
  (6R)-5,10-methylene-5,6,7,8-tetrahydrofolate + D-alanine + H2O = 2-methylserine + (6S)-5,6,7,8-tetrahydrofolate [RHEA:10064]
Member: methylenetetrahydrofolate reductase (NADH) (EC 1.5.1.54); methylenetetrahydrofolate reductase [NAD(P)H] (EC 1.5.1.20). Genes: metF (MMSR116_23580, A0A6B9FPN3)
  (6S)-5-methyl-5,6,7,8-tetrahydrofolate + NAD(+) = (6R)-5,10-methylene-5,6,7,8-tetrahydrofolate + NADH + H(+) [RHEA:19821]
Member: formate--tetrahydrofolate ligase (EC 6.3.4.3). Genes: fhs (MMSR116_04975, A0A6B9FJM8)
  (6S)-5,6,7,8-tetrahydrofolate + formate + ATP = (6R)-10-formyltetrahydrofolate + ADP + phosphate [RHEA:20221]
